(R)-mevalonate biosynthesis in Toxocara canis

Class: Metabolic intermediate biosynthesis. Proteins placed by automatic annotation (unreviewed entries).

Sub-pathway: (R)-mevalonate from acetyl-CoA
Step 2 of 3: hydroxymethylglutaryl-CoA synthase (EC 2.3.3.10). Genes: F25B4.6 (Tcan_04171, A0A0B2VW75), A0A183UAL6
  acetoacetyl-CoA + acetyl-CoA + H2O = (3S)-3-hydroxy-3-methylglutaryl-CoA + CoA + H(+) [RHEA:10188]
